Thymidylate biosynthesis in Acetoanaerobium sticklandii DSM 519

Genome GCF_000196455.1 (Clostridia); 6 of 7 orthologous groups present.

- NrdD, Anaerobic ribonucleoside-triphosphate reductase (COG1328; EC 1.1.98.6): CLOST_RS05000 (WP_013361174.1, 782 aa), CLOST_RS11335 (WP_013362466.1, 783 aa)
- Dut, dUTP pyrophosphatase (dUTPase) (COG0756; EC 3.6.1.23): CLOST_RS08070 (WP_013361802.1, 144 aa)
- Dut2, Dimeric dUTPase (COG4508; EC 3.6.1.23): CLOST_RS07840 (WP_013361753.1, 117 aa)
- ThyA, Thymidylate synthase (COG0207; EC 2.1.1.45): CLOST_RS12530 (WP_013362681.1, 277 aa)
- ThyX, Thymidylate synthase, FAD-dependent (COG1351; EC 2.1.1.148): CLOST_RS11185 (WP_013362434.1, 256 aa)
- Tmk, Thymidylate kinase (COG0125; EC 2.7.4.9): CLOST_RS10805 (WP_013362359.1, 231 aa)
Not found in this genome: Dcd (COG0717)
